Cell cycle organisation > organelle division > plastid division > peptidoglycan system > UDP-N-acetylmuramic acid pentapeptide formation > enzyme MurE
Helianthus annuus, MapMan bin assignment (PLAZA 5.0)

Identifier: 13.6.1.8.2.3
Parent bin: Cell cycle organisation > organelle division > plastid division > peptidoglycan system > UDP-N-acetylmuramic acid pentapeptide formation

Genes assigned to this bin (1):
- HanXRQChr06g0165871
